Lipid IV(A) biosynthesis in Neolewinella marina

Class: Glycolipid biosynthesis. Proteins placed by automatic annotation (unreviewed entries).

Sub-pathway: lipid IV(A) from (3R)-3-hydroxytetradecanoyl-[acyl-carrier-protein] and UDP-N-acetyl-alpha-D-glucosamine
Step 2 of 6: UDP-3-O-acyl-N-acetylglucosamine deacetylase (EC 3.5.1.108). Genes: lpxC (CGL56_09475, A0A2G0CFD8)
  a UDP-3-O-[(3R)-3-hydroxyacyl]-N-acetyl-alpha-D-glucosamine + H2O = a UDP-3-O-[(3R)-3-hydroxyacyl]-alpha-D-glucosamine + acetate [RHEA:67816]
Step 6 of 6: tetraacyldisaccharide 4'-kinase (EC 2.7.1.130). Genes: lpxK (CGL56_07200, A0A2G0CGY6)
  a lipid A disaccharide + ATP = a lipid IVA + ADP + H(+) [RHEA:67840]
